One subsystem of AGORA2 Alistipes shahii ERR2221307, a genome-scale metabolic model of Alistipes shahii ERR2221307, version 2.01: 14 reactions and 10 genes.

1. L-aspartate oxidase, EC 1.4.3.16
   L-aspartate + H2O + O2 -> Hydrogen peroxide + Ammonium + Oxaloacetate  (cytosol)
   Genes: ERR2221307.contigs.RAST.CDS.553

2. L-aspartate oxidase, EC 1.4.3.16
   L-aspartate + Fumarate -> H+ + Iminoaspartate + Succinate  (cytosol)

3. quinolinate synthase, EC 4.1.99.-
   Dihydroxyacetone phosphate + Iminoaspartate -> 2 H2O + phosphate + quinolinate(2-)  (cytosol)
   Genes: ERR2221307.contigs.RAST.CDS.2718

4. Nicotinate-Nucleotide Diphosphorylase (Carboxylating), EC 2.4.2.19
   2 H+ + 5-Phospho-alpha-D-ribose 1-diphosphate + quinolinate(2-) -> CO2 + Nicotinate D-ribonucleotide + Diphosphate  (cytosol)
   Genes: ERR2221307.contigs.RAST.CDS.1595

5. Nicotinate-Nucleotide Adenylyltransferase, EC 2.7.7.1, 2.7.7.18
   ATP + H+ + Nicotinate D-ribonucleotide -> Deamino-NAD+ + Diphosphate  (cytosol)
   Genes: ERR2221307.contigs.RAST.CDS.695

6. NAD synthase (nh3), EC 6.3.1.5, 6.3.5.1
   ATP + Deamino-NAD+ + Ammonium -> AMP + H+ + NAD+ + Diphosphate  (cytosol)
   Genes: ERR2221307.contigs.RAST.CDS.882 or ERR2221307.contigs.RAST.CDS.1610

7. NAD Synthase (Glutamine-Hydrolysing), EC 6.3.5.1
   ATP + Deamino-NAD+ + L-glutamine + H2O -> AMP + L-glutamate + H+ + NAD+ + Diphosphate  (cytosol)
   Genes: ERR2221307.contigs.RAST.CDS.882 or ERR2221307.contigs.RAST.CDS.1610

8. Nicotinate-nucleotide dimethylbenzimidazole phosphoribosyltransferase, EC 2.4.2.21
   5,6-Dimethylbenzimidazole + Nicotinate D-ribonucleotide -> N1-(5-Phospho-alpha-D-ribosyl)-5,6-dimethylbenzimidazole + H+ + Nicotinate  (cytosol)

9. nucleotide phosphatase, EC 2.4.2.1
   H+ + Nicotinate + alpha-D-Ribose 1-phosphate <-> Nicotinate D-ribonucleoside + phosphate  (cytosol)
   Genes: ERR2221307.contigs.RAST.CDS.267 or ERR2221307.contigs.RAST.CDS.1883

10. Nicotinate D-Ribonucleotide Phosphohydrolase, EC 3.1.3.-, 3.1.3.5
   H2O + Nicotinate D-ribonucleotide -> Nicotinate D-ribonucleoside + phosphate  (cytosol)
   Genes: ERR2221307.contigs.RAST.CDS.2394

11. L-aspartate oxidase, EC 1.4.3.16
   L-aspartate + O2 -> Hydrogen peroxide + H+ + Iminoaspartate  (cytosol)
   Genes: ERR2221307.contigs.RAST.CDS.553

12. NAD Kinase, EC 2.7.1.23
   ATP + NAD+ -> ADP + H+ + NADP+  (cytosol)
   Genes: ERR2221307.contigs.RAST.CDS.79

13. NAD kinase (dTTP), EC 2.7.1.23
   dTTP + NAD+ -> dTDP + H+ + NADP+  (cytosol)
   Genes: ERR2221307.contigs.RAST.CDS.79

14. Purine-Nucleoside Phosphorylase, EC 2.4.2.-, 2.4.2.1
   phosphate + N-Ribosylnicotinamide <-> H+ + Nicotinamide + alpha-D-Ribose 1-phosphate  (cytosol)
   Genes: ERR2221307.contigs.RAST.CDS.267 or ERR2221307.contigs.RAST.CDS.1883

Subsystem: NAD metabolism